Organism: Rhodnius neglectus. Proteins placed by automatic annotation (unreviewed entries).

Other members. Genes: A0A0P4VHF0, A0A0P4VLS3, A0A0P4VTI4

Pathway: protein sumoylation (protein modification) in Rhodnius neglectus.
